Organism: Mus musculus (translated from human by orthology)
Evidence: text mining, prediction, high-throughput screens or automatic expansion of pathway diagrams; not curated as such by hand

Text-mined or predicted regulation:
Nfe2l2 (Nuclear factor erythroid 2-related factor 2) induces transcription of [this gene product] [ExTRI; PMID 17875699]
Tcf4 induces transcription of [this gene product] [GEREDB; PMID 11691783]
Tcf7l2 induces transcription of [this gene product] [TFactS, DoRothEA confidence D; PMID 11691783]
Transcription factors without a cited paper, each regulates transcription of [this gene product]: Arid3a, Eomes, Etv4, Foxm1, Gata6, Hnf4g, Nr1h2, Otx2, Pax6, Rxra, Smad3, Smad4, Tcf7, Tead4, Tp53, Zfp644 [ReMap, DoRothEA confidence D]; Cebpa, Ctcf, E2f1, Egr1, Esr1, Ets1, Foxa1, Gata3, Mitf, Prdm14, Runx1, Sox2, Stat1, Tal1, Tfap2c [PAZAR, DoRothEA confidence D]; Fos, Gata2 [ENCODE-proximal, PAZAR, DoRothEA confidence D]; Hnf4a [PAZAR, ReMap, DoRothEA confidence B]; Jun, Rad21 [ENCODE-proximal]; Mycn, Sox9 [ARACNe-GTEx, ReMap, DoRothEA confidence C]

Target: Enc1
Identifier: O35709
Protein name: Ectoderm-neural cortex protein 1